L-serine biosynthesis in Erwinia typographi

Class: Amino-acid biosynthesis. Proteins placed by automatic annotation (unreviewed entries).

Sub-pathway: L-serine from 3-phospho-D-glycerate
Step 1 of 3: phosphoglycerate dehydrogenase (EC 1.1.1.95); 2-oxoglutarate reductase (EC 1.1.1.399). Genes: NG99_10935 (A0A0A3Z3Z9)
  (2R)-3-phosphoglycerate + NAD(+) = 3-phosphooxypyruvate + NADH + H(+) [RHEA:12641]
  (R)-2-hydroxyglutarate + NAD(+) = 2-oxoglutarate + NADH + H(+) [RHEA:49612]
Step 2 of 3: phosphoserine transaminase (EC 2.6.1.52). Genes: serC (NG99_10025, A0A0A3Z8S6)
  O-phospho-L-serine + 2-oxoglutarate = 3-phosphooxypyruvate + L-glutamate [RHEA:14329]
  4-(phosphooxy)-L-threonine + 2-oxoglutarate = (R)-3-hydroxy-2-oxo-4-phosphooxybutanoate + L-glutamate [RHEA:16573]
Step 3 of 3: phosphoserine phosphatase (EC 3.1.3.3). Genes: serB (NG99_22160, A0A0A3YT07)
  O-phospho-L-serine + H2O = L-serine + phosphate [RHEA:21208]
  O-phospho-D-serine + H2O = D-serine + phosphate [RHEA:24873]
